Tetrahydrofolate interconversion in Cytobacillus depressus

Class: One-carbon metabolism. Proteins placed by automatic annotation (unreviewed entries).

Member: D-alanine 2-hydroxymethyltransferase (EC 2.1.2.7). Genes: mshmt (F7731_08295, A0A6L3V9W4)
  (6R)-5,10-methylene-5,6,7,8-tetrahydrofolate + D-alanine + H2O = 2-methylserine + (6S)-5,6,7,8-tetrahydrofolate [RHEA:10064]
Member: glycine hydroxymethyltransferase (EC 2.1.2.1). Genes: glyA (F7731_09005, A0A6L3V5K3)
  (6R)-5,10-methylene-5,6,7,8-tetrahydrofolate + glycine + H2O = (6S)-5,6,7,8-tetrahydrofolate + L-serine [RHEA:15481]
Member: formate--tetrahydrofolate ligase (EC 6.3.4.3). Genes: fhs (F7731_01170, A0A6L3VAV2)
  (6S)-5,6,7,8-tetrahydrofolate + formate + ATP = (6R)-10-formyltetrahydrofolate + ADP + phosphate [RHEA:20221]
Member: methylenetetrahydrofolate dehydrogenase (NADP(+)) (EC 1.5.1.5); methenyltetrahydrofolate cyclohydrolase (EC 3.5.4.9). Genes: folD (F7731_02590, A0A6L3V9W6)
  (6R)-5,10-methylene-5,6,7,8-tetrahydrofolate + NADP(+) = (6R)-5,10-methenyltetrahydrofolate + NADPH [RHEA:22812]
  (6R)-5,10-methenyltetrahydrofolate + H2O = (6R)-10-formyltetrahydrofolate + H(+) [RHEA:23700]
Member: methenyltetrahydrofolate cyclohydrolase (EC 3.5.4.9); methylenetetrahydrofolate dehydrogenase (NADP(+)) (EC 1.5.1.5). Genes: folD (F7731_08300, A0A6L3VF15)
  (6R)-5,10-methenyltetrahydrofolate + H2O = (6R)-10-formyltetrahydrofolate + H(+) [RHEA:23700]
  (6R)-5,10-methylene-5,6,7,8-tetrahydrofolate + NADP(+) = (6R)-5,10-methenyltetrahydrofolate + NADPH [RHEA:22812]
Other members. Genes: F7731_15355 (A0A6L3V2R8)
